One subsystem of Path2Models BMID000000141152, a genome-scale metabolic model of Shewanella sp. (strain ANA-3): 15 reactions and 18 genes.
The model assigns no subsystems; reactions are grouped by the KEGG pathway of their KEGG reaction, so a group may be only a fragment of its pathway. Arrows are two-way because the pipeline did not curate directions.

1. Biotinyl-5'-AMP:apo-[carboxylase] ligase (AMP-forming), EC 6.3.4.10, 6.3.4.11, 6.3.4.15, 6.3.4.9
   H(+) + AMP + Holo-[carboxylase] ⇌ biotinyl-5'-AMP + Apo-[carboxylase]  (intracellular)
   Genes: Shewana3_0183

2. biotin:CoA ligase (AMP-forming), EC 6.2.1.11, 6.3.4.10, 6.3.4.11, 6.3.4.15, 6.3.4.9
   H(+) + ATP + biotin ⇌ diphosphate(3-) + biotinyl-5'-AMP  (intracellular)
   Genes: Shewana3_0183

3. 7,8-Diaminononanoate:carbon-dioxide cyclo-ligase, EC 6.3.3.3
   3 H(+) + dethiobiotin(1-) + ADP + phosphate ⇌ 7,8-diaminononanoate cation + CO(2) + ATP  (intracellular)
   Genes: Shewana3_2516 or MetaCyc_GJ9K_2612_MONOMER

4. 6-Carboxyhexanoyl-CoA:L-alanine C-carboxyhexanoyltransferase (decarboxylating), EC 2.3.1.47
   H(+) + L-alanine zwitterion + pimeloyl-CoA(5-) ⇌ 8-amino-7-oxononanoic acid zwitterion + CoA + CO(2)  (intracellular)
   Genes: Shewana3_2518

5. S-Adenosyl-L-methionine:8-amino-7-oxononanoate aminotransferase, EC 2.6.1.62
   8-amino-7-oxononanoic acid zwitterion + S-adenosyl-L-methionine ⇌ 7,8-diaminononanoate cation + S-adenosyl-4-methylthio-2-oxobutanoate  (intracellular)
   Genes: Shewana3_2520 or MetaCyc_GJ9K_2616_MONOMER

6. RXN-11484.c, EC 2.3.1.47
   8-amino-7-oxononanoic acid zwitterion + CO(2) + holo-[acyl-carrier protein] ⇌ Pimelyl-[acyl-carrier protein] + L-alanine zwitterion  (intracellular)
   Genes: Shewana3_2518

7. pimelyl-[acyl-carrier protein] methyl ester hydrolase, EC 3.1.1.85
   Pimelyl-[acyl-carrier protein] + methanol ⇌ Pimelyl-[acyl-carrier protein] methyl ester + H2O  (intracellular)
   Genes: Shewana3_4010

8. glutaryl-[acp]-methyl-ester:malonyl-[acyl-carrier protein] C-acyltransferase (decarboxylating), EC 2.3.1.179, 2.3.1.41
   CO(2) + holo-[acyl-carrier protein] + 3-Ketopimeloyl-[acp] methyl ester ⇌ carboxyacetyl-[acyl-carrier protein] + Glutaryl-[acp] methyl ester  (intracellular)
   Genes: Shewana3_0329 or Shewana3_1475 or Shewana3_0326 or Shewana3_2557

9. S-adenosyl-L-methionine:malonyl-CoA O-methyltransferase, EC 2.1.1.197
   H(+) + S-adenosyl-L-homocysteine + Malonyl-[acp] methyl ester ⇌ S-adenosyl-L-methionine + carboxyacetyl-[acyl-carrier protein]  (intracellular)
   Genes: Shewana3_2517

10. dethiobiotin:sulfur sulfurtransferase, EC 2.8.1.6
   2 H(+) + dethiobiotin(1-) + 2 S-adenosyl-L-methionine + 2 e(-) + a sulfur acceptor ⇌ biotin + 2 5'-deoxyadenosine + 2 L-methionine zwitterion  (intracellular)
   Genes: Shewana3_0706 or Shewana3_2519

11. malonyl-[acyl-carrier protein]-methyl-ester:malonyl-[acyl-carrier protein] C-acyltransferase, EC 2.3.1.179, 2.3.1.41
   CO(2) + holo-[acyl-carrier protein] + 3-Ketoglutaryl-[acp] methyl ester ⇌ carboxyacetyl-[acyl-carrier protein] + Malonyl-[acp] methyl ester  (intracellular)
   Genes: Shewana3_0329 or Shewana3_1475 or Shewana3_0326 or Shewana3_2557

12. 3-hydroxyglutaryl-[acp]-methyl-ester:NADP+ oxidoreductase, EC 1.1.1.100
   H(+) + NADPH + 3-Ketoglutaryl-[acp] methyl ester ⇌ NADP(+) + 3-Hydroxyglutaryl-[acp] methyl ester  (intracellular)
   Genes: Shewana3_0327 or Shewana3_2558 or Shewana3_2765

13. 3-hydroxyglutaryl-[acp]-methyl-ester hydro-lyase, EC 4.2.1.59
   H2O + Enoylglutaryl-[acp] methyl ester ⇌ 3-Hydroxyglutaryl-[acp] methyl ester  (intracellular)
   Genes: Shewana3_2804

14. 3-hydroxypimeloyl-[acp]-methyl-ester:NADP+ oxidoreductase, EC 1.1.1.100
   H(+) + NADPH + 3-Ketopimeloyl-[acp] methyl ester ⇌ NADP(+) + 3-Hydroxypimeloyl-[acp] methyl ester  (intracellular)
   Genes: Shewana3_0327 or Shewana3_2558 or Shewana3_2765

15. 3-hydroxypimeloyl-[acp]-methyl-ester hydro-lyase, EC 4.2.1.59
   H2O + Enoylpimeloyl-[acp] methyl ester ⇌ 3-Hydroxypimeloyl-[acp] methyl ester  (intracellular)
   Genes: Shewana3_2804

Subsystem: Biotin metabolism